2-deoxy-D-ribose 1-phosphate degradation in Colletotrichum fructicola Nara gc5

Class: Carbohydrate degradation. Proteins placed by automatic annotation (unreviewed entries).

Sub-pathway: D-glyceraldehyde 3-phosphate and acetaldehyde from 2-deoxy-alpha-D-ribose 1-phosphate
Step 2 of 2: deoxyribose-phosphate aldolase (EC 4.1.2.4). Genes: deoC-0 (CGGC5_v015227, L2FLE0)
  2-deoxy-D-ribose 5-phosphate = D-glyceraldehyde 3-phosphate + acetaldehyde [RHEA:12821]

Not placed at a step:
Other members. Genes: deoC-1 (CGGC5_v014403, L2FZV6)
